Organism: Oryza sativa ssp. japonica
Source: MapMan bin assignment (PLAZA 5.0)

COP9 signalosome complex (8):
LOC4331948, LOC4337249, LOC4345944, LOC4344535, LOC4335854, LOC4343271, LOC4326902, LOC4331403

Deneddylase activities (7):
LOC107276556 LOC4328506 LOC4330187 LOC4331185 LOC4349534 Os12g0102350 Os12g0103580

MapMan bin: Protein homeostasis > ubiquitin-proteasome system > ubiquitin-fold protein deconjugation > RUB deconjugation
Identifier: 19.2.3.3
Parent bin: Protein homeostasis > ubiquitin-proteasome system > ubiquitin-fold protein deconjugation
Child terms with annotated genes: Protein homeostasis > ubiquitin-proteasome system > ubiquitin-fold protein deconjugation > RUB deconjugation > COP9 signalosome complex (8); Protein homeostasis > ubiquitin-proteasome system > ubiquitin-fold protein deconjugation > RUB deconjugation > deneddylase activities (7)
